Transport, extracellular in Sphingomonas pruni NBRC 15498
Subsystem of EMBL GEMs Sphingomonas pruni NBRC 15498, a genome-scale metabolic model of Sphingomonas pruni NBRC 15498. It holds 32 reactions and 16 genes.
The model file names no subsystems; reactions are grouped by the subsystem or pathway that their identifiers have in BiGG, VMH, KEGG or MetaCyc, so a group may be only a fragment of its pathway.

- Acetaldehyde [extracellular space] <-> Acetaldehyde [cytosol]. Acetaldehyde reversible transport, spontaneous (no gene).
- L-Arginine [extracellular space] + H+ [extracellular space] -> L-Arginine [cytosol] + H+ [cytosol]. L arganine reversible transport via proton symport, encoded by WP_066593669.1.
- L-Arginine [extracellular space] <-> L-Arginine [cytosol]. ARGtiDF, encoded by WP_066593669.1.
- L-Aspartate [extracellular space] + 2 H+ [extracellular space] -> L-Aspartate [cytosol] + 2 H+ [cytosol]. Aspartate transport via proton symport (2 H), encoded by WP_066588632.1.
- Benzoate [extracellular space] <-> Benzoate [cytosol]. Benzoate transport (diffusion), spontaneous (no gene).
- CO2 [extracellular space] <-> CO2 [cytosol]. CO2 transporter via diffusion, spontaneous (no gene).
- Deoxycytidine [extracellular space] + H+ [extracellular space] -> Deoxycytidine [cytosol] + H+ [cytosol]. Deoxycytidine transport in via proton symport, encoded by WP_066586949.1.
- Ethanolamine [extracellular space] <-> Ethanolamine [cytosol]. Ethanolamine transport via diffusion  extracellular, no gene assigned.
- L-Fucose [extracellular space] + H+ [extracellular space] <-> L-Fucose [cytosol] + H+ [cytosol]. L-fucose transport via proton symport, encoded by WP_066585376.1.
- Fumarate [extracellular space] + 2 H+ [extracellular space] -> Fumarate [cytosol] + 2 H+ [cytosol]. Fumarate transport via proton symport (2 H), encoded by WP_066588632.1.
- D-Glucose [extracellular space] + H+ [extracellular space] -> D-Glucose [cytosol] + H+ [cytosol]. D-glucose transport in via proton symport, encoded by WP_066586067.1.
- H2O [extracellular space] <-> H2O [cytosol]. H2O transport via diffusion, encoded by WP_066590498.1 (can also be spontaneous).
- Hydrogen sulfide [extracellular space] <-> Hydrogen sulfide [cytosol]. H2St, spontaneous (no gene).
- H+ [extracellular space] + Potassium [extracellular space] -> H+ [cytosol] + Potassium [cytosol]. Potassium reversible transport  via proton symport, encoded by WP_066589681.1.
- H+ [extracellular space] + Lactose [extracellular space] <-> H+ [cytosol] + Lactose [cytosol]. Lactose transport via proton symport, no gene assigned.
- H+ [extracellular space] + L-Lactate [extracellular space] <-> H+ [cytosol] + L-Lactate [cytosol]. L lactate reversible transport via proton symport, encoded by WP_066590418.1.
- L-Lysine [extracellular space] <-> L-Lysine [cytosol]. LYStiDF, encoded by WP_066593669.1.
- 2 H+ [extracellular space] + L-Malate [extracellular space] -> 2 H+ [cytosol] + L-Malate [cytosol]. Malate transport via proton symport (2 H), encoded by WP_066588632.1.
- Ammonium [extracellular space] <-> Ammonium [cytosol]. Ammonia reversible transport, encoded by WP_066591635.1 (can also be spontaneous).
- Nitric oxide [extracellular space] <-> Nitric oxide [cytosol]. NO transport (diffusion), no gene assigned.
- O2 [extracellular space] <-> O2 [cytosol]. O2 transport  diffusion, spontaneous (no gene).
- Ornithine [extracellular space] <-> Ornithine [cytosol]. Ornithine transport via diffusion, encoded by WP_066593669.1.
- H+ [extracellular space] + Phosphate [extracellular space] <-> H+ [cytosol] + Phosphate [cytosol]. Phosphate reversible transport via symport, encoded by WP_066584838.1 or WP_066589322.1.
- H+ [extracellular space] + L-Proline [extracellular space] <-> H+ [cytosol] + L-Proline [cytosol]. L proline reversible transport via proton symport, encoded by WP_066590039.1.
- Sodium [extracellular space] + L-Proline [extracellular space] -> Sodium [cytosol] + L-Proline [cytosol]. Na+/Proline-L symporter, encoded by WP_066591446.1.
- H+ [extracellular space] + Pyruvate [extracellular space] <-> H+ [cytosol] + Pyruvate [cytosol]. Pyruvate transport in via proton symport, encoded by WP_066590418.1.
- 2 Sodium [extracellular space] + Sulfate [extracellular space] -> 2 Sodium [cytosol] + Sulfate [cytosol]. SO4t4 2, encoded by WP_066593323.1.
- Spermidine [cytosol] + H+ [extracellular space] -> H+ [cytosol] + Spermidine [extracellular space]. Spermidine transport out via proton antiport, encoded by WP_066589343.1.
- 2 H+ [extracellular space] + Succinate [extracellular space] -> 2 H+ [cytosol] + Succinate [cytosol]. Succinate transport via proton symport (2 H), encoded by WP_066588632.1.
- H+ [extracellular space] + Succinate [extracellular space] <-> H+ [cytosol] + Succinate [cytosol]. Succinate transport via proton symport, encoded by WP_066587456.1.
- H+ [extracellular space] + Uridine [extracellular space] -> H+ [cytosol] + Uridine [cytosol]. Uridine transport in via proton symport, encoded by WP_066586949.1.
- H+ [extracellular space] + Xanthosine [extracellular space] <-> H+ [cytosol] + Xanthosine [cytosol]. Xanthosine transport in via proton symport, no gene assigned.

Genes: WP_066593669.1, WP_066588632.1, WP_066586949.1, WP_066585376.1, WP_066586067.1, WP_066590498.1, WP_066589681.1, WP_066590418.1, WP_066591635.1, WP_066584838.1, WP_066589322.1, WP_066590039.1, WP_066591446.1, WP_066593323.1, WP_066589343.1, WP_066587456.1